Pathway: Aminobenzoate degradation - Shewanella baltica OS195
KEGG pathway sbn00627
Organism: Shewanella baltica OS195 (Prokaryotes > Bacteria > other Gammaproteobacteria > Shewanella)
Projected from a reference pathway through KEGG orthologs, so not all of it need apply to this organism.
Class: Metabolism > Xenobiotics biodegradation and metabolism

## Reactions
* Benzoyl phosphate => Benzoate. Benzoyl phosphate + H2O <=> Benzoate + Orthophosphate (R01421, EC 3.6.1.7). Catalysed by acylphosphatase: Sbal195_2513.
* Phenol => 4-Hydroxybenzoate. 4-Hydroxybenzoate <=> Phenol + CO2 (R01238, EC 4.1.1.61). Catalysed by flavin prenyltransferase: Sbal195_3714.
* Benzamide => Benzoate. Benzamide + H2O <=> Benzoate + Ammonia (R05590, EC 3.5.1.4). Catalysed by amidase: Sbal195_3283.
